# Folate biosynthesis - Treponema pallidum subsp. pallidum Nichols
KEGG pathway tpa00790
Organism: Treponema pallidum subsp. pallidum Nichols (Prokaryotes > Bacteria > Spirochaetota > Treponema)
Projected from a reference pathway through KEGG orthologs, so not all of it need apply to this organism.
Class: Metabolism > Metabolism of cofactors and vitamins

[Reactions]
  Dihydropteroate => Dihydrofolate. ATP + Dihydropteroate + L-Glutamate <=> ADP + Orthophosphate + Dihydrofolate (R02237, EC 6.3.2.12, 6.3.2.17). Catalysed by dihydrofolate synthase / folylpolyglutamate synthase: TP_0340.
  Tetrahydrofolate <=> THF-L-glutamate. ATP + Tetrahydrofolate + L-Glutamate <=> ADP + Orthophosphate + THF-L-glutamate (R00942, EC 6.3.2.17). Catalysed by dihydrofolate synthase / folylpolyglutamate synthase: TP_0340.
  THF-polyglutamate <=> THF-polyglutamate. ATP + THF-polyglutamate(n) + L-Glutamate <=> ADP + Orthophosphate + THF-polyglutamate(n+1) (R04241, EC 6.3.2.17). Catalysed by dihydrofolate synthase / folylpolyglutamate synthase: TP_0340.

[Compounds on the reference map, across all species]
GTP; Tetrahydrofolate; 5-Phospho-alpha-D-ribose 1-diphosphate; 4-Hydroxybenzoate; Chorismate; Glycolaldehyde; Dihydrobiopterin; Tetrahydrobiopterin; Dihydrofolate; Folate; 4-Aminobenzoate; Sepiapterin; Dihydropteroate; 5,6,7,8-Tetrahydromethanopterin; 6-(Hydroxymethyl)-7,8-dihydropterin; 2,5-Diamino-6-(5-phospho-D-ribosylamino)pyrimidin-4(3H)-one; Pyrimidodiazepine; 7,8-Dihydrobiopterin; THF-polyglutamate; 6-Pyruvoyltetrahydropterin; 6-Lactoyl-5,6,7,8-tetrahydropterin; 6-Hydroxymethyl-7,8-dihydropterin diphosphate; 7,8-Dihydroneopterin; 7,8-Dihydroneopterin 3'-triphosphate; Formamidopyrimidine nucleoside triphosphate; 2,5-Diaminopyrimidine nucleoside triphosphate; Molybdopterin; Dihydroneopterin phosphate; Neopterin; 7,8-Dihydromethanopterin; 2,5-Diamino-6-(5'-triphosphoryl-3',4'-trihydroxy-2'-oxopentyl)-amino-4-oxopyrimidine; Biopterin; THF-L-glutamate; 4-Amino-4-deoxychorismate; 4a-Hydroxytetrahydrobiopterin; 7-Cyano-7-carbaguanine; 7-Aminomethyl-7-carbaguanine; Molybdoenzyme molybdenum cofactor; Precursor Z; Tetrahydrosarcinapterin; Adenylated molybdopterin; Guanylyl molybdenum cofactor; 6-Carboxy-5,6,7,8-tetrahydropterin; 7-Carboxy-7-carbaguanine; L-threo-Tetrahydrobiopterin; 4-(beta-D-Ribofuranosyl)aniline 5'-phosphate; N-[(7,8-Dihydropterin-6-yl)methyl]-4-(beta-D-ribofuranosyl)aniline 5'-phosphate; 7,8-Dihydroneopterin 2'-phosphate; 7,8-Dihydroneopterin 2',3'-cyclic phosphate; 5,6,7,8-Tetrahydromonapterin; 7,8-Dihydromonapterin; 7,8-Dihydroxanthopterin; 7,8-Dihydromonapterin 3'-triphosphate; 4-(beta-D-Ribofuranosyl)phenol 5'-phosphate; (8S)-3',8-Cyclo-7,8-dihydroguanosine 5'-triphosphate; Cytidylyl molybdenum cofactor; Thio-molybdenum cofactor; 6-(1'-Hydroxy-2'-oxopropyl)-tetrahydropterin

[Related pathways]
  Purine metabolism; Phenylalanine, tyrosine and tryptophan biosynthesis; One carbon pool by folate; Methane metabolism
